# Cell cycle organisation > mitosis and meiosis > sister chromatid separation > cohesin dissociation > centromeric cohesion protection factor (SGO)

Organism: Citrus clementina
Source: MapMan bin assignment (PLAZA 5.0)

Genes assigned to this bin (2):
- LOC18034827 (SHUGOSHIN 2)
- LOC18044293 (SHUGOSHIN 2)

Identifier: 13.3.4.4.2
Parent bin: Cell cycle organisation > mitosis and meiosis > sister chromatid separation > cohesin dissociation
